AGORA2 Rhizobium leguminosarum Vaf 108: Ubiquinone and other terpenoid-quinone biosynthesis
Organism: Rhizobium leguminosarum Vaf 108
19 reactions and 7 genes.

1. oxidoreductase (2OMMBOX), EC 1.14.13.-
   2-Octaprenyl-3-methyl-6-methoxy-1,4-benzoquinone + NADPH + O2 => H2O + NADP+ + 2-Octaprenyl-3-methyl-5-hydroxy-6-methoxy-1,4-benzoquinone  (cytosol)
   Genes: BMW22_RS05960

2. 3-demethylubiquinone-9 3-o-methyltransferase (DMQMT2), EC 2.1.1.64
   S-Adenosyl-L-methionine + 2-Octaprenyl-3-methyl-5-hydroxy-6-methoxy-1,4-benzoquinone <=> S-Adenosyl-L-homocysteine + Ubiquinone-8  (cytosol)
   Genes: BMW22_RS24185

3. S-adenosylmethione:2-demthylmenaquinone methyltransferase (menaquinone 7), reversed (AMMQT7rev), EC 2.1.1.163
   S-Adenosyl-L-homocysteine + H+ + Menaquinone 7 => 2-Demethylmenaquinone 7 + S-Adenosyl-L-methionine  (cytosol)

4. 1,4-dihydroxy-2-naphthoate polyprenyltransferase (DHNAOT7), EC 2.5.1.74
   2-Demethylmenaquinone 7 + CO2 + NADH + Diphosphate => 1,4-Dihydroxy-2-naphthoate + all-trans-Heptaprenyl diphosphate + NAD+  (cytosol)

5. 1,4-dihydroxy-2-naphthoate octaprenyltransferase (DHNAOT4), EC 2.5.1.74
   1,4-Dihydroxy-2-naphthoate + H+ + all-trans-Octaprenyl diphosphate => 2-Demethylmenaquinol 8 + CO2 + Diphosphate  (cytosol)

6. S-adenosylmethione:2-demthylmenaquinole methyltransferase (menaquinone 8) (AMMQLT8), EC 2.1.1.163
   2-Demethylmenaquinol 8 + S-Adenosyl-L-methionine => S-Adenosyl-L-homocysteine + H+ + Menaquinol 8  (cytosol)

7. 2-heptaprenyl-1,4-naphthoquinone methyltransferase (EC 2.1.1.163) (PHYQS), EC 2.1.1.-
   S-Adenosyl-L-methionine + Demethylphylloquinone <=> S-Adenosyl-L-homocysteine + H+ + phylloquinone  (cytosol)
   Genes: BMW22_RS19125

8. S-adenosylmethione:2-demthylmenaquinone methyltransferase (menaquinone 8) (AMMQT8)
   2-Demethylmenaquinone 8 + S-Adenosyl-L-methionine => S-Adenosyl-L-homocysteine + H+ + Menaquinone 8  (cytosol)
   Genes: BMW22_RS19125

9. 3-Dimethylubiquinonol 3-methyltransferase (DMQMT), EC 2.1.1.64
   2-Octaprenyl-3-methyl-5-hydroxy-6-methoxy-1,4-benzoquinol + S-Adenosyl-L-methionine => S-Adenosyl-L-homocysteine + H+ + Ubiquinol-8  (cytosol)

10. 2-octaprenyl-6-hydroxyphenol methylase (OHPHM), EC 2.1.1.222, 2.1.1.64
   2-Octaprenyl-6-hydroxyphenol + S-Adenosyl-L-methionine => 2-Octaprenyl-6-methoxyphenol + S-Adenosyl-L-homocysteine + H+  (cytosol)
   Genes: BMW22_RS24185

11. 2-octaprenyl-6-methoxyphenol hydroxylase (2OMPHH), EC 1.14.13.-
   2-Octaprenyl-6-methoxyphenol + O2 => 2-Octaprenyl-6-methoxy-1,4-benzoquinone + H2O  (cytosol)
   Genes: BMW22_RS09790 or BMW22_RS22925

12. 2-octaprenyl-6-methoxyphenol hydroxylase (anaerobic) (OMPHHX3), EC 1.14.13.-
   2-Octaprenyl-6-methoxyphenol + 2 ATP + 3 H2O + NAD+ => 2-Octaprenyl-6-methoxy-1,4-benzoquinol + 2 ADP + 3 H+ + NADH + 2 phosphate  (cytosol)

13. 2-Octaprenyl-6-methoxy-benzoquinol methylase (OMBZLM), EC 2.1.1.201
   2-Octaprenyl-6-methoxy-1,4-benzoquinol + S-Adenosyl-L-methionine => 2-Octaprenyl-3-methyl-6-methoxy- 1,4-benzoquinol + S-Adenosyl-L-homocysteine + H+  (cytosol)

14. 2-Octaprenyl-3-methyl-6-methoxy-1,4-benzoquinol hydroxylase (anaerobic) (OMMBLHX3), EC 1.14.13.-
   2-Octaprenyl-3-methyl-6-methoxy- 1,4-benzoquinol + 2 ATP + 3 H2O + NAD+ => 2-Octaprenyl-3-methyl-5-hydroxy-6-methoxy-1,4-benzoquinol + 2 ADP + 3 H+ + NADH + 2 phosphate  (cytosol)

15. 4-hydroxybenzoate:pyruvate ligase, reversible (4HPL)
   4-hydroxybenzoate + Pyruvate <=> chorismate  (cytosol)

16. Hydroxybenzoate octaprenyltransferase (HBZOPT), EC 2.5.1.39
   4-hydroxybenzoate + all-trans-Octaprenyl diphosphate => 3-Octaprenyl-4-hydroxybenzoate + Diphosphate  (cytosol)
   Genes: BMW22_RS16930

17. Octaprenyl-hydroxybenzoate decarboxylase (OPHBDC), EC 4.1.1.-
   3-Octaprenyl-4-hydroxybenzoate + H+ => 2-Octaprenylphenol + CO2  (cytosol)

18. R04987 (NOPHMO), EC 1.14.13.-
   2-Octaprenylphenol + H+ + NADPH + O2 => 2-Octaprenyl-6-hydroxyphenol + H2O + NADP+  (cytosol)
   Genes: BMW22_RS20040

19. 2-Octaprenylphenol hydroxylase (anaerobic) (OPHHX3)
   2-Octaprenylphenol + 2 ATP + 3 H2O + NAD+ => 2-Octaprenyl-6-hydroxyphenol + 2 ADP + 3 H+ + NADH + 2 phosphate  (cytosol)